Protoheme biosynthesis in Micromonospora arborensis

Class: Porphyrin-containing compound metabolism. Proteins placed by automatic annotation (unreviewed entries).

Member: coproporphyrinogen III oxidase (coproporphyrin-forming) (EC 1.3.3.15). Genes: hemG (C7C45_10305, A0A318NQ82)
  coproporphyrinogen III + 3 O2 = coproporphyrin III + 3 H2O2 [RHEA:43436]
Member: coproporphyrin ferrochelatase (EC 4.99.1.9). Genes: cpfC (C7C45_01645, A0A318NQQ9)
  Fe-coproporphyrin III + 2 H(+) = coproporphyrin III + Fe(2+) [RHEA:49572]
